# Propanoate metabolism - Thermus brevis PS18
KEGG pathway tbf00640
Organism: Thermus brevis PS18
Genes are placed on KEGG's reference pathway by orthology. The organism may not use every step.
Only part of this genome's gene assignments is listed here.
Class: Metabolism > Carbohydrate metabolism

Reactions
  (2S,3R)-3-Hydroxybutane-1,2,3-tricarboxylate <=> Succinate. (2S,3R)-3-Hydroxybutane-1,2,3-tricarboxylate <=> Pyruvate + Succinate (R00409, EC 4.1.3.30). Catalysed by isocitrate/methylisocitrate lyase: aceA (KQ693_04445).
  Enzyme N6-(dihydrolipoyl)lysine => Enzyme N6-(lipoyl)lysine. Enzyme N6-(dihydrolipoyl)lysine + NAD+ <=> Enzyme N6-(lipoyl)lysine + NADH + H+ (R07618, EC 1.8.1.4). Catalysed by dihydrolipoyl dehydrogenase: lpdA (KQ693_03770), lpdA (KQ693_03935).
  Acetyl-CoA => Malonyl-CoA. ATP + Acetyl-CoA + HCO3- <=> ADP + Orthophosphate + Malonyl-CoA (R00742, EC 6.4.1.2). Catalysed by acetyl-CoA carboxylase, biotin carboxylase subunit: accC (KQ693_07880); acetyl-CoA carboxylase carboxyl transferase subunit beta: accD (KQ693_04090).
  Succinate <=> Succinyl-CoA. ATP + Succinate + CoA <=> ADP + Orthophosphate + Succinyl-CoA (R00405, EC 6.2.1.5). Catalysed by succinyl-CoA synthetase alpha subunit: sucD (KQ693_06960); succinyl-CoA synthetase beta subunit: sucC (KQ693_06965).
